Ubiquinone and other terpenoid-quinone biosynthesis in Collinsella tanakaei YIT 12063
Subsystem of AGORA2 Collinsella tanakaei YIT 12063, a genome-scale metabolic model of Collinsella tanakaei YIT 12063, version 2.01. It holds 14 reactions and 7 genes.

reaction | equation | compartment | EC | gene rule | PMID
S-adenosylmethione:2-demthylmenaquinole methyltransferase (menaquinone 8) | 2-Demethylmenaquinol 8 + S-Adenosyl-L-methionine -> S-Adenosyl-L-homocysteine + H+ + Menaquinol 8 | cytosol | 2.1.1.163 | 742742.3.peg.788 | -
S-adenosylmethione:2-demthylmenaquinone methyltransferase (menaquinone 8) | 2-Demethylmenaquinone 8 + S-Adenosyl-L-methionine <-> S-Adenosyl-L-homocysteine + H+ + Menaquinone 8 | cytosol | - | 742742.3.788.peg | -
2-heptaprenyl-1,4-naphthoquinone methyltransferase (EC 2.1.1.163) | S-Adenosyl-L-methionine + Demethylphylloquinone <-> S-Adenosyl-L-homocysteine + H+ + phylloquinone | cytosol | 2.1.1.- | g.27481.CDS.638 | -
Chorismate pyruvate lyase | chorismate -> 4-hydroxybenzoate + Pyruvate | cytosol | 4.1.3.40 | - | -
Hydroxybenzoate octaprenyltransferase | 4-hydroxybenzoate + all-trans-Octaprenyl diphosphate -> 3-Octaprenyl-4-hydroxybenzoate + Diphosphate | cytosol | 2.5.1.39 | - | -
Octaprenyl-hydroxybenzoate decarboxylase | 3-Octaprenyl-4-hydroxybenzoate + H+ -> 2-Octaprenylphenol + CO2 | cytosol | 4.1.1.- | 742742.3.peg.689 and 742742.3.peg.691 | -
2-Octaprenylphenol hydroxylase | 2-Octaprenylphenol + 0.5 O2 -> 2-Octaprenyl-6-hydroxyphenol | cytosol | - | 742742.3.peg.1560 | -
2-octaprenyl-6-hydroxyphenol methylase | 2-Octaprenyl-6-hydroxyphenol + S-Adenosyl-L-methionine -> 2-Octaprenyl-6-methoxyphenol + S-Adenosyl-L-homocysteine + H+ | cytosol | 2.1.1.222, 2.1.1.64 | - | -
2-octaprenyl-6-methoxyphenol hydroxylase (anaerobic) | 2-Octaprenyl-6-methoxyphenol + 2 ATP + 3 H2O + NAD+ -> 2-Octaprenyl-6-methoxy-1,4-benzoquinol + 2 ADP + 3 H+ + NADH + 2 phosphate | cytosol | 1.14.13.- | - | -
2-Octaprenyl-6-methoxy-benzoquinol methylase | 2-Octaprenyl-6-methoxy-1,4-benzoquinol + S-Adenosyl-L-methionine -> 2-Octaprenyl-3-methyl-6-methoxy- 1,4-benzoquinol + S-Adenosyl-L-homocysteine + H+ | cytosol | 2.1.1.201 | 742742.3.peg.788 | -
2-Octaprenyl-3-methyl-6-methoxy-1,4-benzoquinol hydroxylase (anaerobic) | 2-Octaprenyl-3-methyl-6-methoxy- 1,4-benzoquinol + 2 ATP + 3 H2O + NAD+ -> 2-Octaprenyl-3-methyl-5-hydroxy-6-methoxy-1,4-benzoquinol + 2 ADP + 3 H+ + NADH + 2 phosphate | cytosol | 1.14.13.- | - | -
3-Dimethylubiquinonol 3-methyltransferase | 2-Octaprenyl-3-methyl-5-hydroxy-6-methoxy-1,4-benzoquinol + S-Adenosyl-L-methionine -> S-Adenosyl-L-homocysteine + H+ + Ubiquinol-8 | cytosol | 2.1.1.64 | - | -
2-Octaprenylphenol hydroxylase (anaerobic) | 2-Octaprenylphenol + 2 ATP + 3 H2O + NAD+ -> 2-Octaprenyl-6-hydroxyphenol + 2 ADP + 3 H+ + NADH + 2 phosphate | cytosol | - | - | -
1,4-dihydroxy-2-naphthoate octaprenyltransferase | 1,4-Dihydroxy-2-naphthoate + all-trans-Octaprenyl diphosphate -> 2-Demethylmenaquinone 8 + CO2 + H+ + Diphosphate | cytosol | - | 742742.3.1730.peg | -